RNA biosynthesis > transcriptional regulation > C2C2 transcription factor superfamily > GATA trancription factor families > transcription factor (D-GATA)
Calamus simplicifolius, MapMan bin assignment (PLAZA 5.0)

Identifier: 15.5.1.3.3
Parent bin: RNA biosynthesis > transcriptional regulation > C2C2 transcription factor superfamily > GATA trancription factor families

Genes assigned to this bin (2):
- CALSI_Maker00003215
- CALSI_Maker00049967
